CTP biosynthesis via de novo pathway in Galbula dea

Class: Pyrimidine metabolism. Proteins placed by automatic annotation (unreviewed entries).

Sub-pathway: CTP from UDP
Step 2 of 2: CTP synthase (glutamine hydrolyzing) (EC 6.3.4.2). Genes: Ctps1 (GALDEA_R08828, A0A7K9T1L7)
  UTP + L-glutamine + ATP + H2O = CTP + L-glutamate + ADP + phosphate + 2 H(+) [RHEA:26426]
